16S rRNA modification in Quatrionicoccus australiensis D9

Genome GCF_020510525.1 (Betaproteobacteria); 11 of 16 orthologous groups present.

- RsmA, 16S rRNA A1518 and A1519 N6-dimethyltransferase RsmA/KsgA/DIM1 (COG0030; EC 2.1.1.182): KI612_RS03080 (WP_226442372.1, 255 aa)
- RsmB, 16S rRNA C967 or C1407 C5-methylase, RsmB/RsmF family (COG0144; EC 2.1.1.176): KI612_RS00120 (WP_226441800.1, 419 aa), KI612_RS05915 (WP_226442892.1, 420 aa)
- RsmD, 16S rRNA G966 N2-methylase RsmD (COG0742; EC 2.1.1.171): KI612_RS02690 (WP_226442298.1, 180 aa)
- RsmE, 16S rRNA U1498 N3-methylase RsmE (COG1385; EC 2.1.1.193): KI612_RS03270 (WP_226442410.1, 244 aa)
- RsmG, 16S rRNA G527 N7-methylase RsmG (COG0357; EC 2.1.1.170): KI612_RS19310 (WP_226441681.1, 205 aa)
- RmsH, 16S rRNA C1402 N4-methylase RsmH (COG0275; EC 2.1.1.199): KI612_RS16945 (WP_226441236.1, 308 aa)
- RsmI, 16S rRNA C1402 (ribose-2'-O) methylase RsmI (COG0313; EC 2.1.1.198): KI612_RS09190 (WP_226443753.1, 235 aa), KI612_RS17510 (WP_226441344.1, 278 aa)
- RimM, 16S rRNA maturation factor RimM (COG0806): KI612_RS06265 (WP_226442960.1, 170 aa)
- RsuA, 16S rRNA U516 or 23S rRNA U2605 pseudouridylate synthase RsuA (COG1187; EC 5.4.99.19): KI612_RS00070 (WP_226444320.1, 235 aa), KI612_RS05575 (WP_226442831.1, 191 aa), KI612_RS10530 (WP_226440045.1, 348 aa), KI612_RS16755 (WP_226441202.1, 372 aa)
- YbeY, 16S rRNA maturation RNase YbeY (COG0319): KI612_RS03515 (WP_226442458.1, 149 aa)
- RlmE, 16S rRNA U1369 methylase RlmE/FtsJ (COG0293): KI612_RS15610 (WP_226440987.1, 205 aa)
Not found in this genome: RsmC (COG2813), IMP4 (COG2136), Nop10 (COG2260), Tsr3 (COG2042), GAR1 (COG3277)
